Serotonin and anxiety
Bos taurus pathway, WikiPathways WP3947
This pathway was inferred from Mus musculus pathway "Serotonin and anxiety", WP2141 revision 89967, with a 80.0% conversion rate.
Classified as: anxiety disorder; altered calcineurin signaling pathway; serotonin signaling pathway; calcium/calmodulin dependent kinase 1 signaling pathway; serotonergic neuron; calcium/calmodulin dependent kinase signaling pathway

Benekareddy et al observed the phenomenon that rats who were maternally separated show increased levels of induced anxiety-related behaviour during adulthood. Type 2 serotonin receptors have been implicated in anxiety related behaviour and may be suitable targets for reducing anxiety response. Benekareddy et al report that treatment with ketanserin (a serotonergic antagonist) during postnatal life blocked the long-lasting effects of maternal separation on anxiety behavior in the open field test and the elevated plus maze. Immediate Early Genes such as Arc have been found to be significantly affected in expression (Benekareddy et al). The downstream and upstream gene products of Arc were partly elucidated and presented in a pathway.

Proteins on this pathway have targeted assays available via the CPTAC Assay Portal.

Note that part of this pathway is based on results obtained from research done in rattus norvegicus.

Interactions (the order is not curated; it follows the arrows of the diagram):
1. GRM1 leads to Ca²⁺ (dashed line)
2. Ca²⁺ leads to GRM1:EEF2K complex
3. GRM1:EEF2K complex leads to GRM1 (dashed line)
4. GRM1:EEF2K complex leads to EEF2K (dashed line)
5. GRM1 inhibits FMR1 [nucleus]
6. FMR1 [nucleus] inhibits ARC [nucleus]
7. ARC [nucleus] leads to ARC
8. ARC leads to ARC (dashed line)
9. ARC leads to PPP3CA
10. PPP3CA leads to TRPV1
11. PPP3CA inhibits ARC
12. TRPV1 stimulates Anxiety
13. eEF2 leads to eEF2-P (catalysed by EEF2K)
14. eEF2-P leads to eEF2-P [nucleus] (dashed line)
15. eEF2-P [nucleus] stimulates ARC [nucleus]
16. (HTR2C, HTR2A) leads to FOS
17. (HTR2C, HTR2A) leads to ARC
18. (HTR2C, HTR2A) leads to CRH
19. CRH leads to POMC
20. Ketanserin inhibits HTR2C
21. Ketanserin inhibits HTR2A
22. Ketanserin inhibits ADRA1A (PMID 2459516)
23. Ketanserin inhibits HTR6
24. HTR6 leads to CRH
25. E-box [nucleus] -> ARC [nucleus] (transcription/translation)
26. DOC leads to THDOC (catalysed by POMC)
27. THDOC stimulates Chronic stress
28. THDOC leads to GABRA1
29. Ca²⁺ leads to ARC (dashed line)
30. ARC leads to Ca²⁺ (dashed line)

Also drawn, without a connecting line: PRKCB; PLEK; PLCD4

Genes and proteins (19): PLCD4, PLEK, POMC, GRM1, TRPV1, PRKCB, CAMK2B, FMR1, EEF2K, EEF2, CRH, PPP3CA, GABRA1, ARC, HTR2C, FOS, HTR6, ADRA1A, HTR2A

Metabolites: THDOC (PubChem-compound 91475), Ketanserin (PubChem-compound 3822), Ca²⁺ (CHEBI:29108), DOC (PubChem-compound 6166)

Diagram labels: Serotonergic neuron; Dissociation; De novo synthesis; Nucleus; Miscellaneous genes possibly involved; Positive allosteric modulation
Notes on components:
- GRM1: G-protein-coupled phosphatidylinositol-calcium second messenger system
- PRKCB: Protein kinase C
- EEF2K: "eEF2K" originally
- GABRA1: GABA a receptor
- EEF2K: Phosphorylates eEF2. "eEF2K" originally
- ARC: Calcium ion channel
Literature for components:
- PLCD4: PMID 21959103
- Ketanserin: PMID 21959103
- Ca²⁺: PMID 19005037
- TRPV1: PMID 22260796
- PPP3CA: PMID 15546853, 22260796
- Anxiety: PMID 22260796
- ARC: PMID 15546853
- HTR6: PMID 2459516
- ARC: PMID 21959103, 15546853
- ARC: PMID 19005037
- Chronic stress: PMID 16325348
References:
- Benekareddy M et al. (2011) Postnatal serotonin type 2 receptor blockade prevents the emergence of anxiety behavior, dysregulated stress-induced immediate early gene responses, and specific transcriptional changes that arise following early life stress. Biol Psychiatry. PMID 21959103
- van der Starre PJ et al. (1988) The alpha-adrenergic receptor blocking effect of ketanserin and the interaction between alpha-adrenergic and S2-serotonergic receptor blockade. J Cardiovasc Pharmacol. PMID 2459516
- Jensen T et al. (2012) Calcineurin is required for TRPV1-induced long-term depression of hippocampal interneurons. Neurosci Lett. PMID 22260796
- Bramham CR et al. (2008) The immediate early gene arc/arg3.1: regulation, mechanisms, and function. J Neurosci. PMID 19005037
- Shuttleworth TJ et al. (2004) ARC channels: a novel pathway for receptor-activated calcium entry. Physiology (Bethesda). PMID 15546853
- Reddy DS (2006) Physiological role of adrenal deoxycorticosterone-derived neuroactive steroids in stress-sensitive conditions. Neuroscience. PMID 16325348